Organism: Lutibacter oricola. Proteins placed by automatic annotation (unreviewed entries).

Member: mannonate dehydratase (EC 4.2.1.8). Genes: uxuA (SAMN05444411_108128, A0A1H3DZU4)
  D-mannonate = 2-dehydro-3-deoxy-D-gluconate + H2O [RHEA:20097]
Member: glucuronate isomerase (EC 5.3.1.12). Genes: uxaC (SAMN05444411_101532, A0A1H2STF0), uxaC (SAMN05444411_108127, A0A1H3E1R6)
  aldehydo-D-galacturonate = keto-D-tagaturonate [RHEA:27702]
  D-glucuronate = D-fructuronate [RHEA:13049]

Pathway: pentose and glucuronate interconversion (carbohydrate metabolism) in Lutibacter oricola.
